RNA polymerase - Halorussus salilacus
KEGG pathway hayc03020
Organism: Halorussus salilacus (Prokaryotes > Archaea > Methanobacteriota > Halorussus)
The steps and any description are KEGG's general ones. This genome's genes are matched to them by orthology.
Class: Genetic Information Processing > Transcription

[Genes]
- rpoB (NGM10_06445): DNA-directed RNA polymerase subunit [K03044; EC 2.7.7.6]
- NGM10_06450: DNA-directed RNA polymerase subunit B'' [K03045; EC 2.7.7.6]
- NGM10_06440: DNA-directed RNA polymerase subunit A' [K03041; EC 2.7.7.6]
- rpoA2 (NGM10_06435): DNA-directed RNA polymerase subunit A'' [K03042; EC 2.7.7.6]
- NGM10_02660: DNA-directed RNA polymerase subunit
- [EC:2.7.7.6]
- NGM10_01580: DNA-directed RNA polymerase subunit L [K03056; EC 2.7.7.6]
- NGM10_10525: DNA-directed RNA polymerase [K03049; EC 2.7.7.6]
- NGM10_14685: RNA polymerase Rpb4 family protein [K03051; EC 2.7.7.6]
- NGM10_06455: DNA-directed RNA polymerase subunit H [K03053; EC 2.7.7.6]
- NGM10_02690: DNA-directed RNA polymerase subunit K [K03055; EC 2.7.7.6]
- NGM10_02685: DNA-directed RNA polymerase subunit N [K03058; EC 2.7.7.6]
- NGM10_05470: DNA-directed RNA polymerase subunit P [K03059; EC 2.7.7.6]
